Pathway: Ribosome - Candidatus Sulfurimonas marisnigri
KEGG pathway smas03010
Organism: Candidatus Sulfurimonas marisnigri (Prokaryotes > Bacteria > Campylobacterota > Sulfurimonas)
Genes are placed on KEGG's reference pathway by orthology. The organism may not use every step.
Class: Genetic Information Processing > Translation

Genes
* HUE87_05045: 30S ribosomal protein S1 [K02945]
* rpsB (HUE87_10765): 30S ribosomal protein S2 [K02967]
* rpsC (HUE87_01125): 30S ribosomal protein S3 [K02982]
* rpsD (HUE87_01335): 30S ribosomal protein S4 [K02986]
* rpsE (HUE87_01180): 30S ribosomal protein S5 [K02988]
* HUE87_02735: 30S ribosomal protein S6 [K02990]
* rpsG (HUE87_01535): 30S ribosomal protein S7 [K02992]
* rpsH (HUE87_01165): 30S ribosomal protein S8 [K02994]
* rpsI (HUE87_11545): 30S ribosomal protein S9 [K02996]
* rpsJ (HUE87_01090): 30S ribosomal protein S10 [K02946]
* rpsK (HUE87_01330): 30S ribosomal protein S11 [K02948]
* HUE87_01530: 30S ribosomal protein S12 [K02950]
* rpsM (HUE87_01325): 30S ribosomal protein S13 [K02952]
* HUE87_01160: type Z 30S ribosomal protein S14 [K02954]
* rpsO (HUE87_04485): 30S ribosomal protein S15 [K02956]
* rpsP (HUE87_02055): 30S ribosomal protein S16 [K02959]
* rpsQ (HUE87_01140): 30S ribosomal protein S17 [K02961]
* HUE87_02645: 30S ribosomal protein S18 [K02963]
* rpsS (HUE87_01115): 30S ribosomal protein S19 [K02965]
* rpsT (HUE87_12235): 30S ribosomal protein S20 [K02968]
* HUE87_00125: 30S ribosomal protein S21 [K02970]
* HUE87_01505: 50S ribosomal protein L1 [K02863]
* rplB (HUE87_01110): 50S ribosomal protein L2 [K02886]
* HUE87_01095: 50S ribosomal protein L3 [K02906]
* rplD (HUE87_01100): 50S ribosomal protein L4 [K02926]
* rplE (HUE87_01155): 50S ribosomal protein L5 [K02931]
* rplF (HUE87_01170): 50S ribosomal protein L6 [K02933]
* rplL (HUE87_01515): 50S ribosomal protein L7/L12 [K02935]
* HUE87_08465: 50S ribosomal protein L9 [K02939]
* HUE87_01510: 50S ribosomal protein L10 [K02864]
* rplK (HUE87_01500): 50S ribosomal protein L11 [K02867]
* rplM (HUE87_11550): 50S ribosomal protein L13 [K02871]
* rplN (HUE87_01145): 50S ribosomal protein L14 [K02874]
* HUE87_01185: 50S ribosomal protein L15 [K02876]
* rplP (HUE87_01130): 50S ribosomal protein L16 [K02878]
* rplQ (HUE87_01345): 50S ribosomal protein L17 [K02879]
* HUE87_01175: 50S ribosomal protein L18 [K02881]
* rplS (HUE87_02075): 50S ribosomal protein L19 [K02884]
* rplT (HUE87_11895): 50S ribosomal protein L20 [K02887]
* rplU (HUE87_08685): 50S ribosomal protein L21 [K02888]
* rplV (HUE87_01120): 50S ribosomal protein L22 [K02890]
* HUE87_01105: 50S ribosomal protein L23 [K02892]
* HUE87_01150: 50S ribosomal protein L24 [K02895]
* HUE87_02170: 50S ribosomal protein L25/general stress protein Ctc [K02897]
* rpmA (HUE87_08680): 50S ribosomal protein L27 [K02899]
* HUE87_09965: 50S ribosomal protein L28 [K02902]
* rpmC (HUE87_01135): 50S ribosomal protein L29 [K02904]
* rpmE (HUE87_11385): 50S ribosomal protein L31 [K02909]
* rpmF (HUE87_10525): 50S ribosomal protein L32 [K02911]
* rpmG (HUE87_01480): 50S ribosomal protein L33 [K02913]
* rpmH (HUE87_02450): 50S ribosomal protein L34 [K02914]
* rpmI (HUE87_11900): 50S ribosomal protein L35 [K02916]
* rpmJ (HUE87_01320): 50S ribosomal protein L36 [K02919]
* HUE87_02100: 16S ribosomal RNA [K01977]
